FAD biosynthesis in Janibacter hoylei PVAS-1

Class: Cofactor biosynthesis. Proteins placed by automatic annotation (unreviewed entries).

Sub-pathway: FAD from FMN
Step 1 of 1: FAD synthase (EC 2.7.7.2); riboflavin kinase (EC 2.7.1.26). Genes: CWN80_02525 (A0A444B9G7)
  FMN + ATP + H(+) = FAD + diphosphate [RHEA:17237]
  riboflavin + ATP = FMN + ADP + H(+) [RHEA:14357]
